Cellulose degradation in Blastomyces parvus

Class: Glycan metabolism. Proteins placed by automatic annotation (unreviewed entries).

Other members. Genes: GX51_07724 (A0A2B7WIS5), GX51_01319 (A0A2B7XGW3)
